Others in Acinetobacter sp WC 141
Subsystem of AGORA2 Acinetobacter sp WC 141, a genome-scale metabolic model of Acinetobacter sp WC 141, version 2.01. It holds 4 reactions and 8 genes.

1. Malonate decarboxylase (MALDC), EC 4.1.1.89
   Malonate + H+ -> Acetate + CO2  (cytosol)
   Genes: unknown gene and ACINWC141_RS04355 and ACINWC141_RS04365 and unknown gene and ACINWC141_RS04350 and ACINWC141_RS04345 and unknown gene

2. NADPH protein-disulfide oxidoreductase (PRODTHLOX)
   NADP+ + Protein dithiol <-> H+ + NADPH + Protein disulfide  (cytosol)
   Genes: ACINWC141_RS11570

3. Tricarballylate oxidase (TCBO)
   Ubiquinone-8 + Tricarballylate -> cis-Aconitate + Ubiquinol-8  (cytosol)
   Genes: ACINWC141_RS09575 and ACINWC141_RS09570

4. Peptide-methionine thioredoxin-disulfide S-oxidoreductase (TRDOXOX)
   H2O + Peptide-L-methionine + Oxidized thioredoxin <-> Peptide-L-methionine (R)-S-oxide + Reduced thioredoxin  (cytosol)
   Genes: ACINWC141_RS04140

Genes: ACINWC141_RS04355, ACINWC141_RS04365, ACINWC141_RS04350, ACINWC141_RS04345, ACINWC141_RS11570, ACINWC141_RS09575, ACINWC141_RS09570, ACINWC141_RS04140